Arginine biosynthesis in Streptococcus pneumoniae TIGR4 ATCC BAA-334

Genome GCF_000006885.1 (Bacilli); 5 of 12 orthologous groups present.

- ArgA, N-acetylglutamate synthase (COG1246; EC 2.3.1.1): SP_RS07465 (WP_001808799.1, 132 aa)
- ArgE, Acetylornithine deacetylase (COG0624; EC 3.5.1.16): SP_RS00775 (WP_000231785.1, 457 aa), SP_RS03055 (WP_000125043.1, 466 aa), SP_RS10975 (WP_000686961.1, 443 aa)
- CarA, Carbamoylphosphate synthase small subunit (COG0505; EC 6.3.5.5): SP_RS06255 (WP_000166701.1, 359 aa)
- CarB, Carbamoylphosphate synthase large subunit (COG0458; EC 6.3.5.5): SP_RS06250 (WP_001126406.1, 1058 aa)
- ArgF, Ornithine carbamoyltransferase (COG0078; EC 2.1.3.3): SP_RS10960 (WP_000185363.1, 338 aa)
Not found in this genome: ArgJ (COG1364), ArgB (COG0548), ArgC (COG0002), ArgD (COG0160), ArgD (COG4992), ArgG (COG0137), ArgH (COG0165)
